Riboflavin biosynthesis in Schizophyllum amplum

Class: Cofactor biosynthesis. Proteins placed by automatic annotation (unreviewed entries).

Sub-pathway: 2-hydroxy-3-oxobutyl phosphate from D-ribulose 5-phosphate
Step 1 of 1: 3,4-dihydroxy-2-butanone-4-phosphate synthase (EC 4.1.99.12). Genes: BD626DRAFT_488509 (A0A550CKP9)
  D-ribulose 5-phosphate = (2S)-2-hydroxy-3-oxobutyl phosphate + formate + H(+) [RHEA:18457]

Sub-pathway: riboflavin from 2-hydroxy-3-oxobutyl phosphate and 5-amino-6-(D-ribitylamino)uracil
Step 1 of 2: 6,7-dimethyl-8-ribityllumazine synthase (EC 2.5.1.78). Genes: BD626DRAFT_437909 (A0A550C1G2)
  (2S)-2-hydroxy-3-oxobutyl phosphate + 5-amino-6-(D-ribitylamino)uracil = 6,7-dimethyl-8-(1-D-ribityl)lumazine + phosphate + 2 H2O + H(+) [RHEA:26152]
